CTP biosynthesis via salvage pathway in Herpetosiphon geysericola

Class: Pyrimidine metabolism. Proteins placed by automatic annotation (unreviewed entries).

Sub-pathway: CTP from cytidine
Step 1 of 3: uridine/cytidine kinase (EC 2.7.1.48). Genes: udk (SE18_05330, A0A0P6YB74)
  uridine + ATP = UMP + ADP + H(+) [RHEA:16825]
  cytidine + ATP = CMP + ADP + H(+) [RHEA:24674]
